Pathway: Lipopolysaccharide biosynthesis - Sodalis praecaptivus
KEGG pathway sod00540
Organism: Sodalis praecaptivus (Prokaryotes > Bacteria > Enterobacteria > Sodalis)
Derived from the reference map by orthology, which does not show that the pathway is active here.
Class: Metabolism > Glycan biosynthesis and metabolism

## KDO2-lipid A biosynthesis, Raetz pathway, LpxL-LpxM type (module M00060, complete in this genome)
1) UDP-N-acetyl-alpha-D-glucosamine => UDP-3-O-(3-hydroxytetradecanoyl)-N-acetylglucosamine. (3R)-3-Hydroxytetradecanoyl-[acyl-carrier protein] + UDP-N-acetyl-alpha-D-glucosamine <=> Acyl-carrier protein + UDP-3-O-(3-hydroxytetradecanoyl)-N-acetylglucosamine (R04567, EC 2.3.1.129). Catalysed by UDP-N-acetylglucosamine acyltransferase: lpxA (Sant_0908).
2) UDP-3-O-(3-hydroxytetradecanoyl)-N-acetylglucosamine => UDP-3-O-(3-hydroxytetradecanoyl)-D-glucosamine. UDP-3-O-(3-hydroxytetradecanoyl)-N-acetylglucosamine + H2O <=> UDP-3-O-(3-hydroxytetradecanoyl)-D-glucosamine + Acetate (R04587, EC 3.5.1.108). Catalysed by UDP-3-O-[3-hydroxymyristoyl] N-acetylglucosamine deacetylase: lpxC (Sant_3347).
3) UDP-3-O-(3-hydroxytetradecanoyl)-D-glucosamine => UDP-2,3-bis(3-hydroxytetradecanoyl)glucosamine. UDP-3-O-(3-hydroxytetradecanoyl)-D-glucosamine + (3R)-3-Hydroxytetradecanoyl-[acyl-carrier protein] <=> UDP-2,3-bis(3-hydroxytetradecanoyl)glucosamine + Acyl-carrier protein (R04550, EC 2.3.1.191). Catalysed by UDP-3-O-[3-hydroxymyristoyl] glucosamine N-acyltransferase: lpxD (Sant_0906).
4) UDP-2,3-bis(3-hydroxytetradecanoyl)glucosamine => Lipid X. UDP-2,3-bis(3-hydroxytetradecanoyl)glucosamine + H2O <=> UMP + Lipid X (R04549, EC 3.6.1.54). Catalysed by UDP-2,3-diacylglucosamine hydrolase: lpxH (Sant_2952).
5) UDP-2,3-bis(3-hydroxytetradecanoyl)glucosamine + Lipid X => Lipid A disaccharide. UDP-2,3-bis(3-hydroxytetradecanoyl)glucosamine + Lipid X <=> UDP + Lipid A disaccharide (R04606, EC 2.4.1.182). Catalysed by lipid-A-disaccharide synthase: lpxB (Sant_0909).
6) Lipid A disaccharide => 2,3,2'3'-Tetrakis(3-hydroxytetradecanoyl)-D-glucosaminyl-1,6-beta-D-glucosamine 1,4'-bisphosphate. ATP + Lipid A disaccharide <=> ADP + 2,3,2'3'-Tetrakis(3-hydroxytetradecanoyl)-D-glucosaminyl-1,6-beta-D-glucosamine 1,4'-bisphosphate (R04657, EC 2.7.1.130). Catalysed by tetraacyldisaccharide 4'-kinase: lpxK (Sant_2626).
7) 2,3,2'3'-Tetrakis(3-hydroxytetradecanoyl)-D-glucosaminyl-1,6-beta-D-glucosamine 1,4'-bisphosphate => 3-Deoxy-D-manno-octulosonyl-lipid IV(A). 2,3,2'3'-Tetrakis(3-hydroxytetradecanoyl)-D-glucosaminyl-1,6-beta-D-glucosamine 1,4'-bisphosphate + CMP-3-deoxy-D-manno-octulosonate <=> 3-Deoxy-D-manno-octulosonyl-lipid IV(A) + CMP (R04658, EC 2.4.99.12). Catalysed by 3-deoxy-D-manno-octulosonic-acid transferase: waaA (Sant_4013).
8) 3-Deoxy-D-manno-octulosonyl-lipid IV(A) => KDO2-lipid IVA. 3-Deoxy-D-manno-octulosonyl-lipid IV(A) + CMP-3-deoxy-D-manno-octulosonate <=> KDO2-lipid IVA + CMP (R05074, EC 2.4.99.13). Catalysed by 3-deoxy-D-manno-octulosonic-acid transferase: waaA.
9) KDO2-lipid IVA => Lauroyl-KDO2-lipid IV(A). Dodecanoyl-[acyl-carrier protein] + KDO2-lipid IVA <=> Lauroyl-KDO2-lipid IV(A) + Acyl-carrier protein (R05146, EC 2.3.1.241). Catalysed by Kdo2-lipid IVA lauroyltransferase/acyltransferase: lpxL (Sant_2494).
10) Lauroyl-KDO2-lipid IV(A) => KDO2-lipid A. Tetradecanoyl-[acp] + Lauroyl-KDO2-lipid IV(A) <=> KDO2-lipid A + Acyl-carrier protein (R05075, EC 2.3.1.243). Catalysed by lauroyl-Kdo2-lipid IVA myristoyltransferase: lpxM (Sant_1692).

## Further reactions
  Undecaprenyl phosphate alpha-L-Ara4N + 2,3,2'3'-Tetrakis(3-hydroxytetradecanoyl)-D-glucosaminyl-1,6-beta-D-glucosamine 1,4'-bisphosphate => Lipid IIA. Undecaprenyl phosphate alpha-L-Ara4N + 2,3,2'3'-Tetrakis(3-hydroxytetradecanoyl)-D-glucosaminyl-1,6-beta-D-glucosamine 1,4'-bisphosphate <=> Lipid IIA + di-trans,poly-cis-Undecaprenyl phosphate (R09773, EC 2.4.2.43). Catalysed by 4-amino-4-deoxy-L-arabinose transferase: arnT2 (Sant_3567), arnT1 (Sant_1034).
  Lipid IIA => Lipid IIB. Palmitoylphosphatidylcholine + Lipid IIA <=> 2-Acyl-sn-glycero-3-phosphocholine + Lipid IIB (R12206, EC 2.3.1.251). Catalysed by lipid IVA palmitoyltransferase: pagP (Sant_1379).
  2,3,2'3'-Tetrakis(3-hydroxytetradecanoyl)-D-glucosaminyl-1,6-beta-D-glucosamine 1,4'-bisphosphate => Lipid IVB. Palmitoylphosphatidylcholine + 2,3,2'3'-Tetrakis(3-hydroxytetradecanoyl)-D-glucosaminyl-1,6-beta-D-glucosamine 1,4'-bisphosphate <=> 2-Acyl-sn-glycero-3-phosphocholine + Lipid IVB (R12187, EC 2.3.1.251). Catalysed by lipid IVA palmitoyltransferase: pagP.
  Undecaprenyl phosphate alpha-L-Ara4N + Lipid IVB => Lipid IIB. Undecaprenyl phosphate alpha-L-Ara4N + Lipid IVB <=> Lipid IIB + di-trans,poly-cis-Undecaprenyl phosphate (R12207, EC 2.4.2.43). Catalysed by 4-amino-4-deoxy-L-arabinose transferase: arnT2, arnT1.
  Deacyl-lipid IVA => Deacyl-lipid IVB. Palmitoylphosphatidylcholine + Deacyl-lipid IVA <=> 2-Acyl-sn-glycero-3-phosphocholine + Deacyl-lipid IVB (R12200, EC 2.3.1.251). Catalysed by lipid IVA palmitoyltransferase: pagP.
  KDO2-lipid IVA => (9Z)-Hexadec-9-enoyl-KDO2-lipid IV(A). Hexadecenoyl-[acyl-carrier protein] + KDO2-lipid IVA <=> (9Z)-Hexadec-9-enoyl-KDO2-lipid IV(A) + Acyl-carrier protein (R10906, EC 2.3.1.242). Catalysed by KDO2-lipid IV(A) palmitoleoyltransferase: lpxP (Sant_2836).
  (9Z)-Hexadec-9-enoyl-KDO2-lipid IV(A) => Palmitoleoyl-myristoyl-KDO2-lipid A. Tetradecanoyl-[acp] + (9Z)-Hexadec-9-enoyl-KDO2-lipid IV(A) <=> Palmitoleoyl-myristoyl-KDO2-lipid A + Acyl-carrier protein (R12197, EC 2.3.1.243). Catalysed by lauroyl-Kdo2-lipid IVA myristoyltransferase: lpxM.
  Undecaprenyl phosphate alpha-L-Ara4N + KDO2-lipid A => alpha-Kdo-(2->4)-alpha-Kdo-(2->6)-[4-P-L-Ara4N]-lipid A. KDO2-lipid A + Undecaprenyl phosphate alpha-L-Ara4N <=> alpha-Kdo-(2->4)-alpha-Kdo-(2->6)-[4-P-L-Ara4N]-lipid A + di-trans,poly-cis-Undecaprenyl phosphate (R09781, EC 2.4.2.43). Catalysed by 4-amino-4-deoxy-L-arabinose transferase: arnT2, arnT1.
  KDO2-lipid A => KDO2-lipid A 1-diphosphate. di-trans,poly-cis-Undecaprenyl diphosphate + KDO2-lipid A <=> di-trans,poly-cis-Undecaprenyl phosphate + KDO2-lipid A 1-diphosphate (R11186, EC 2.7.4.29). Catalysed by Kdo2-lipid A phosphotransferase: lpxT (Sant_1409).
  KDO2-lipid A => PEtN-KDO2-lipid A. Phosphatidylethanolamine + KDO2-lipid A <=> 1,2-Diacyl-sn-glycerol + PEtN-KDO2-lipid A (R11204, EC 2.7.8.42). Catalysed by KDO II ethanolaminephosphotransferase: eptB (Sant_0121).
  KDO2-lipid A => C16-KDO2-lipid A. Palmitoylphosphatidylcholine + KDO2-lipid A <=> 2-Acyl-sn-glycero-3-phosphocholine + C16-KDO2-lipid A (R12211, EC 2.3.1.251). Catalysed by lipid IVA palmitoyltransferase: pagP.
  D-Arabinose 5-phosphate => 3-Deoxy-D-manno-octulosonate 8-phosphate. 3-Deoxy-D-manno-octulosonate 8-phosphate + Orthophosphate <=> Phosphoenolpyruvate + D-Arabinose 5-phosphate + H2O (R03254, EC 2.5.1.55). Catalysed by 2-dehydro-3-deoxyphosphooctonate aldolase (KDO 8-P synthase): kdsA (Sant_2109).
  3-Deoxy-D-manno-octulosonate 8-phosphate => 3-Deoxy-D-manno-octulosonate. 3-Deoxy-D-manno-octulosonate 8-phosphate + H2O <=> 3-Deoxy-D-manno-octulosonate + Orthophosphate (R03350, EC 3.1.3.45). Catalysed by 3-deoxy-D-manno-octulosonate 8-phosphate phosphatase (KDO 8-P phosphatase): kdsC (Sant_3698).
  3-Deoxy-D-manno-octulosonate => CMP-3-deoxy-D-manno-octulosonate. CTP + 3-Deoxy-D-manno-octulosonate <=> Diphosphate + CMP-3-deoxy-D-manno-octulosonate (R03351, EC 2.7.7.38). Catalysed by 3-deoxy-manno-octulosonate cytidylyltransferase (CMP-KDO synthetase): kdsB (Sant_2624).
  Sedoheptulose 7-phosphate <=> D-glycero-beta-D-manno-Heptose 7-phosphate (R05645, EC 5.3.1.28). Catalysed by D-sedoheptulose 7-phosphate isomerase: gmhA (Sant_3151).
  D-glycero-beta-D-manno-Heptose 7-phosphate => D-glycero-beta-D-manno-Heptose 1,7-bisphosphate. ATP + D-glycero-beta-D-manno-Heptose 7-phosphate <=> ADP + D-glycero-beta-D-manno-Heptose 1,7-bisphosphate (R05646, EC 2.7.1.167). Catalysed by D-beta-D-heptose 7-phosphate kinase / D-beta-D-heptose 1-phosphate adenosyltransferase: rfaE (Sant_3616).
  D-glycero-beta-D-manno-Heptose 1,7-bisphosphate => D-glycero-beta-D-manno-Heptose 1-phosphate. D-glycero-beta-D-manno-Heptose 1,7-bisphosphate + H2O <=> D-glycero-beta-D-manno-Heptose 1-phosphate + Orthophosphate (R05647, EC 3.1.3.82). Catalysed by D-glycero-D-manno-heptose 1,7-bisphosphate phosphatase: gmhB (Sant_0926).
  D-glycero-beta-D-manno-Heptose 1-phosphate => ADP-D-glycero-beta-D-manno-heptose. ATP + D-glycero-beta-D-manno-Heptose 1-phosphate <=> Diphosphate + ADP-D-glycero-beta-D-manno-heptose (R05644, EC 2.7.7.70). Catalysed by D-beta-D-heptose 7-phosphate kinase / D-beta-D-heptose 1-phosphate adenosyltransferase: rfaE.
  ADP-D-glycero-beta-D-manno-heptose <=> ADP-L-glycero-beta-D-manno-heptose (R05176, EC 5.1.3.20). Catalysed by ADP-L-glycero-D-manno-heptose 6-epimerase: rfaD (Sant_4002).
  Sedoheptulose 7-phosphate <=> D-glycero-alpha-D-manno-Heptose 7-phosphate (R09769, EC 5.3.1.28). Catalysed by D-sedoheptulose 7-phosphate isomerase: gmhA.
  D-glycero-alpha-D-manno-Heptose 1,7-bisphosphate => D-glycero-alpha-D-manno-Heptose 1-phosphate. D-glycero-alpha-D-manno-Heptose 1,7-bisphosphate + H2O <=> D-glycero-alpha-D-manno-Heptose 1-phosphate + Orthophosphate (R09771, EC 3.1.3.83). Catalysed by D-glycero-D-manno-heptose 1,7-bisphosphate phosphatase: gmhB.
  Octadecanoyl-[acyl-carrier protein] + H. pylori KDO2-lipid IVA <=> Stearoyl-KDO2-lipid IVA + Acyl-carrier protein (R12193, EC 2.3.1.-). Catalysed by Kdo2-lipid IVA lauroyltransferase/acyltransferase: lpxL.
  D-Arabinose 5-phosphate <=> D-Ribulose 5-phosphate (R01530, EC 5.3.1.13). Catalysed by arabinose-5-phosphate isomerase: kdsD (Sant_3697).
  3-Deoxy-D-manno-octulosonyl-lipid IV(A) + CMP-3-deoxy-D-manno-octulosonate <=> Di[3-deoxy-D-manno-octulosonyl]-lipid IV(A) + CMP (R06285, EC 2.4.99.13). Catalysed by 3-deoxy-D-manno-octulosonic-acid transferase: waaA.

## Other genes on the map
  waaC (Sant_4004): ADP-heptose:LPS heptosyl transferase I [K02841; EC 2.4.99.23]
  waaF (Sant_4003): ADP-heptose:LPS heptosyltransferase II [K02843; EC 2.4.99.24]
  waaQ (Sant_4011): Putative lipopolysaccharide glucosyltransferase [K02849; EC 2.4.99.25]
  waaH (Sant_4010): Family 2 glycosyl transferase [K19354; EC 2.4.1.-]
  waaG (Sant_4012): Putative lipopolysaccharide glycosyltransferase [K02844; EC 2.4.1.-]
  Sant_1158: Putative O-antigen ligase [K02847; EC 2.4.99.26]

## Modules complete in this genome
  KDO2-lipid A biosynthesis, Raetz pathway, LpxL-LpxM type (M00060)
